# LOC101494483 targets

Organism: Cicer arietinum
Source: PlantRegMap
Method: promoter scan with the factor's binding motif, no further support

Genes with the motif in their promoter (464):
LOC101506014, LOC101507445, LOC101495093, LOC101502522, LOC101495463, LOC101505829, LOC105851563, LOC105852056, LOC101515125, LOC101490971, LOC101494826, LOC101496355, LOC101506702, LOC101505260, LOC101503501, LOC101502005, LOC101500862, LOC101494088, LOC101493140, LOC101490406, LOC101494859, LOC101507078, LOC101498644, LOC101507233, LOC101508371,
LOC101489531, LOC101494162, LOC101504195, LOC101503987, LOC101514987, LOC101510076, LOC101509325, LOC101490158, LOC101492197, LOC101506986, LOC101511353, LOC101507945, LOC101513660, LOC105852490, LOC101499094, LOC101512109, LOC101514049, LOC101491385, LOC105851639, LOC101503928, LOC101513467, LOC101509084, LOC101494492, LOC105852042, LOC101507003,
LOC101509105, LOC101501370, LOC101494164, LOC101506426, LOC101512553, LOC101503014, LOC101502224, LOC101501834, LOC101488863, LOC101501173, LOC101502392, LOC101513396, LOC101509476, LOC101497557, LOC105852002, LOC101492400, LOC101498978, LOC101508108, LOC101495084, LOC101508082, LOC101505406, LOC101492928, LOC101502225, LOC101513808, LOC101493452,
LOC101491616, LOC105852468, LOC101492783, LOC105852687, LOC101503286, LOC101502594, LOC101508787, LOC101507845, LOC105852668, LOC101510367, LOC101501151, LOC105852701, LOC101510381, LOC101506623, TRNAA-AGC, LOC101493871, LOC101512561, LOC105852593, LOC101490134, LOC101489667, LOC101508057, LOC101505984, LOC105852311, LOC101498135, LOC101505156,
LOC101499052, LOC101499258, LOC101503235, LOC101501941, LOC101502420, LOC101509853, LOC105851701, LOC101514644, LOC101515418, LOC101499204, LOC101502256, LOC101508801, LOC101500697, LOC101493855, LOC101514319, UGT79B23, LOC101507818, LOC101492121, LOC101503351, LOC101513765, LOC101488641, LOC105852432, LOC101503712, LOC101513731, LOC101502107,
LOC101493617, LOC101508536, LOC101488632, LOC101513709, LOC101514437, LOC101512511, LOC101491707, LOC101499323, LOC101496572, LOC101503814, LOC101510521, LOC105851831, LOC101500820, LOC101505038, LOC105851836, LOC101501212, LOC101490594, LOC101503636, LOC101502784, LOC101499182, LOC101493536, LOC105852659, LOC101500847, LOC101503651, LOC101506362,
LOC101510388, LOC101489428, LOC101501680, LOC101509350, LOC101500924, LOC101513930, LOC101500384, LOC101502726, LOC101497763, LOC101513474, LOC101515159, LOC101514955, LOC105852675, LOC101507529, LOC101497463, LOC101509611, LOC101512384, LOC105851694, LOC101506907, LOC101502553, LOC105853113, LOC101515603, LOC101496376, LOC105853032, LOC101491334,
LOC105851574, LOC101507629, LOC101505610, LOC101504567, LOC105853007, LOC101503979, LOC101490481, LOC101504926, LOC101505852, LOC101501467, LOC101492353, LOC105852228, LOC101500594, LOC105851462, LOC105851204, LOC101492476, LOC101513849, LOC101514219, LOC101503016, LOC101493193, LOC101501316, LOC101501280, LOC105852529, LOC101503076, LOC101494341,
LOC101498514, LOC101505356, LOC101492281, LOC101511989, LOC105852719, LOC101501383, LOC105852728, LOC101498440, LOC101499868, LOC101507843, LOC101507624, LOC101501533, LOC101494024, LOC101512575, LOC101490582, LOC101488905, LOC101496111, LOC101507421, LOC101507218, LOC101491888, LOC101514800, LOC101512199, LOC105852275, LOC101501699, LOC105851393,
LOC101494159, LOC101500489, LOC101496677, LOC101488570, LOC101505471, LOC101495445, LOC101494144, LOC101501968, LOC101508245, LOC105851868, LOC101505620, LOC101506895, LOC101488841, LOC101489781, LOC101503494, LOC101495691, LOC101513051, LOC101508967, LOC101504790, LOC105851551, LOC101501804, LOC101489413, LOC101498266, LOC101489059, LOC101515366,
LOC101513925, LOC101496625, LOC101489280, LOC101494241, LOC105852016, LOC101491058, LOC101496821, LOC101502887, LOC101499046, LOC101497307, LOC101494040, LOC105852082, LOC101511347, LOC105853048, LOC101489545, LOC101498512, LOC101489156, LOC101496379, LOC101511468, LOC101513859, TRNAV-UAC, LOC105852698, LOC101498691, LOC101491687, LOC101512389,
LOC101493939, LOC101498693, LOC101513713, LOC101504983, LOC101488691, LOC101500006, LOC101508164, LOC101511903, LOC105852819, LOC101499981, LOC101494097, TRNAH-GUG, LOC101514528, LOC101511727, LOC101497430, LOC101503591, LOC101508889, LOC101502230, LOC101501066, LOC101500268, LOC101499195, LOC101502969, LOC101502183, LOC101505718, LOC101503907,
LOC101492778, LOC101509410, LOC101504909, LOC101498632, LOC105851720, LOC105851835, LOC101514769, LOC101507996, LOC101508089, LOC105851407, LOC101495383, LOC101506041, LOC101492178, LOC101499679, LOC101490181, LOC101505979, LOC101488319, LOC101506172, LOC101491107, LOC101513020, LOC101490234, LOC101512427, LOC101495536, LOC101493157, LOC101493709,
LOC101507499, LOC101505380, LOC101505454, LOC101492926, LOC101506929, LOC101508609, LOC101499282, LOC101513086, LOC101513311, LOC101506393, LOC101495246, LOC105851658, LOC101506150, LOC101509748, LOC101505961, LOC101510316, LOC101490370, LOC101509380, LOC101495395, LOC101496973, LOC101490666, LOC101503386, LOC101495531, LOC101493632, LOC101501002,
LTP2, LOC101513306, LOC101497437, LOC101488239, LOC101493141, LOC101515207, LOC101509430, LOC101501125, LOC101503025, LOC105851714, LOC101515574, TRNAP-AGG, LOC101493439, LOC101489988, LOC101492653, LOC101511085, LOC101494479, LOC101493269, LOC101494789, LOC101500008, LOC105852985, LOC101508935, LOC101491947, TRNAL-AAG, LOC101497701,
LOC101501998, LOC101494092, LOC101492531, LOC101501430, LOC101509138, LOC101513624, LOC105851684, LOC105852365, LOC101504801, LOC101496459, LOC101492776, LOC105852023, LOC105852333, LOC101491459, LOC101510255, LOC105851203, LOC101505175, LOC101509453, LOC101501137, LOC101494655, LOC101493369, LOC101491881, LOC101488608, LOC101500044, LOC101502431,
LOC101501608, LOC101493707, LOC105851959, LOC101512246, LOC105851317, LOC101510635, LOC101495052, LOC101510098, LOC101495316, LOC101496943, LOC101514891, LOC105851350, LOC105852144, LOC101508650, LOC101502072, LOC101491624, LOC101498424, LOC101515501, LOC101497905, LOC101492739, LOC101509656, LOC105851589, LOC105853013, LOC101488959, LOC101491181,
LOC101503201, LOC105851780, LOC101501006, LOC105852051, LOC101502383, LOC101488685, LOC101503301, LOC101505033, LOC101511932, LOC101507382, LOC101496142, LOC101499589, LOC101512852, LOC101501116, LOC101511067, LOC101492195, LOC101501011, LOC101504857, LOC101493862, LOC101503018, LOC101498777, LOC101508908, LOC105852834, LOC101496493, LOC101510240,
LOC105851682, LOC101514858, LOC101514303, CDPK2, LOC101490611, LOC101496239, LOC101493153, LOC101503066, LOC101495871, LOC101503349, LOC101491135, LOC105851538, LOC105852626, LOC101495271

Product: transcription factor MYB80
